Organism: Homo sapiens
Evidence: text mining, prediction, high-throughput screens or automatic expansion of pathway diagrams; not curated as such by hand

Text-mined or predicted regulation:
Transcription factors without a cited paper, each regulates transcription of [this gene product]: ARID3A, ATF1, FOXK2, GATA1, HNF4G, KLF5 [ReMap, DoRothEA confidence D]; CEBPA, CTCF, ESR1, ETS1, FOS, FOXA1, GATA3, SPI1, STAT1, TFAP2C [PAZAR, DoRothEA confidence D]; HNF4A [ENCODE-proximal, PAZAR, ReMap, DoRothEA confidence B]

Target: ATP7B
Identifier: P35670
Protein name: Copper-transporting ATPase 2